MapMan bin: Chromatin organisation > histone chaperone activities > histone chaperone (NAP)
Species: Beta vulgaris
Database: MapMan bin assignment (PLAZA 5.0)
Identifier: 12.2.6
Parent bin: Chromatin organisation > histone chaperone activities

Genes assigned to this bin (2):
- EL10Ac6g15407
- EL10Ac7g16356
